Organism: Candidatus Regiella insecticola 5.15. Proteins placed by automatic annotation (unreviewed entries).

Sub-pathway: glutathione from L-cysteine and L-glutamate
Step 1 of 2: glutamate--cysteine ligase (EC 6.3.2.2). Genes: gshA (Rin_00017050, G2H0X1)
  L-cysteine + L-glutamate + ATP = gamma-L-glutamyl-L-cysteine + ADP + phosphate + H(+) [RHEA:13285]

Pathway: glutathione biosynthesis (sulfur metabolism) in Candidatus Regiella insecticola 5.15.
